Organism: Amycolatopsis balhimycina DSM 5908. Proteins placed by automatic annotation (unreviewed entries).

Sub-pathway: isopentenyl diphosphate from 1-deoxy-D-xylulose 5-phosphate
Step 1 of 6: 1-deoxy-D-xylulose-5-phosphate reductoisomerase (EC 1.1.1.267). Genes: dxr (DMA12_24540, A0A428WEL5)
  2-C-methyl-D-erythritol 4-phosphate + NADP(+) = 1-deoxy-D-xylulose 5-phosphate + NADPH + H(+) [RHEA:13717]
Step 3 of 6: 4-(cytidine 5'-diphospho)-2-C-methyl-D-erythritol kinase (EC 2.7.1.148). Genes: ispE (DMA12_22620, A0A428WG31)
  4-CDP-2-C-methyl-D-erythritol + ATP = 4-CDP-2-C-methyl-D-erythritol 2-phosphate + ADP + H(+) [RHEA:18437]
Step 4 of 6: 2-C-methyl-D-erythritol 2,4-cyclodiphosphate synthase (EC 4.6.1.12). Genes: ispF (DMA12_23595, A0A428WEV7)
  4-CDP-2-C-methyl-D-erythritol 2-phosphate = 2-C-methyl-D-erythritol 2,4-cyclic diphosphate + CMP [RHEA:23864]
Step 5 of 6: (E)-4-hydroxy-3-methylbut-2-enyl-diphosphate synthase (flavodoxin) (EC 1.17.7.3). Genes: ispG (DMA12_27965, A0A428WAX4)
  (2E)-4-hydroxy-3-methylbut-2-enyl diphosphate + oxidized [flavodoxin] + H2O + 2 H(+) = 2-C-methyl-D-erythritol 2,4-cyclic diphosphate + reduced [flavodoxin] [RHEA:43604]
Step 6 of 6: 4-hydroxy-3-methylbut-2-enyl diphosphate reductase (EC 1.17.7.4). Genes: ispH (DMA12_14150, A0A428WQC2)
  dimethylallyl diphosphate + 2 oxidized [2Fe-2S]-[ferredoxin] + H2O = (2E)-4-hydroxy-3-methylbut-2-enyl diphosphate + 2 reduced [2Fe-2S]-[ferredoxin] + 2 H(+) [RHEA:24825]
  isopentenyl diphosphate + 2 oxidized [2Fe-2S]-[ferredoxin] + H2O = (2E)-4-hydroxy-3-methylbut-2-enyl diphosphate + 2 reduced [2Fe-2S]-[ferredoxin] + 2 H(+) [RHEA:24488]

Pathway: isopentenyl diphosphate biosynthesis via DXP pathway (isoprenoid biosynthesis) in Amycolatopsis balhimycina DSM 5908.
